Pathway: Folate biosynthesis - Pedobacter cryoconitis
KEGG pathway pcm00790
Organism: Pedobacter cryoconitis (Prokaryotes > Bacteria > Bacteroidota > Pedobacter)
Derived from the reference map by orthology, which does not show that the pathway is active here.
Class: Metabolism > Metabolism of cofactors and vitamins

Tetrahydrofolate biosynthesis, GTP => THF (module M00126, complete in this genome)
1. GTP => Formamidopyrimidine nucleoside triphosphate. GTP + H2O <=> Formamidopyrimidine nucleoside triphosphate (R00428, EC 3.5.4.16). Catalysed by GTP cyclohydrolase IA: AY601_4381.
2. Formamidopyrimidine nucleoside triphosphate => 2,5-Diaminopyrimidine nucleoside triphosphate. Formamidopyrimidine nucleoside triphosphate + H2O <=> 2,5-Diaminopyrimidine nucleoside triphosphate + Formate (R05046, EC 3.5.4.16). Catalysed by GTP cyclohydrolase IA: AY601_4381.
3. 2,5-Diaminopyrimidine nucleoside triphosphate <=> 2,5-Diamino-6-(5'-triphosphoryl-3',4'-trihydroxy-2'-oxopentyl)-amino-4-oxopyrimidine (R05048, EC 3.5.4.16). Catalysed by GTP cyclohydrolase IA: AY601_4381.
4. 2,5-Diamino-6-(5'-triphosphoryl-3',4'-trihydroxy-2'-oxopentyl)-amino-4-oxopyrimidine => 7,8-Dihydroneopterin 3'-triphosphate. 7,8-Dihydroneopterin 3'-triphosphate + H2O <=> 2,5-Diamino-6-(5'-triphosphoryl-3',4'-trihydroxy-2'-oxopentyl)-amino-4-oxopyrimidine (R04639, EC 3.5.4.16). Catalysed by GTP cyclohydrolase IA: AY601_4381.
5. 7,8-Dihydroneopterin 3'-triphosphate => Dihydroneopterin phosphate. Reaction R04638. No gene is listed for this step.
6. Dihydroneopterin phosphate => 7,8-Dihydroneopterin. Reaction R04621. No gene is listed for this step.
Alternative to steps 5-6: 7,8-Dihydroneopterin 3'-triphosphate => 7,8-Dihydroneopterin. 7,8-Dihydroneopterin 3'-triphosphate + 3 H2O <=> 7,8-Dihydroneopterin + 3 Orthophosphate (R04620, EC 3.1.3.1). Catalysed by alkaline phosphatase: AY601_3723, AY601_3759.
7. 7,8-Dihydroneopterin => 6-(Hydroxymethyl)-7,8-dihydropterin. 7,8-Dihydroneopterin <=> Glycolaldehyde + 6-(Hydroxymethyl)-7,8-dihydropterin (R03504, EC 4.1.2.25). Catalysed by 7,8-dihydroneopterin aldolase/epimerase/oxygenase: AY601_2253.
8. 6-(Hydroxymethyl)-7,8-dihydropterin => 6-Hydroxymethyl-7,8-dihydropterin diphosphate. ATP + 6-(Hydroxymethyl)-7,8-dihydropterin <=> AMP + 6-Hydroxymethyl-7,8-dihydropterin diphosphate (R03503, EC 2.7.6.3). Catalysed by 2-amino-4-hydroxy-6-hydroxymethyldihydropteridine diphosphokinase: AY601_0253.
9. From the product of step 7: 6-(Hydroxymethyl)-7,8-dihydropterin => Dihydropteroate. 6-(Hydroxymethyl)-7,8-dihydropterin + 4-Aminobenzoate <=> Dihydropteroate + H2O (R03066, EC 2.5.1.15). Catalysed by dihydropteroate synthase: AY601_4770.
10. From the product of step 8: 6-Hydroxymethyl-7,8-dihydropterin diphosphate => Dihydropteroate. 6-Hydroxymethyl-7,8-dihydropterin diphosphate + 4-Aminobenzoate <=> Diphosphate + Dihydropteroate (R03067, EC 2.5.1.15). Catalysed by dihydropteroate synthase: AY601_4770.
11. Dihydropteroate => Dihydrofolate. ATP + Dihydropteroate + L-Glutamate <=> ADP + Orthophosphate + Dihydrofolate (R02237, EC 6.3.2.12, 6.3.2.17). Catalysed by dihydrofolate synthase / folylpolyglutamate synthase: AY601_3308.
12. Dihydrofolate <=> Tetrahydrofolate. Tetrahydrofolate + NAD+ <=> Dihydrofolate + NADH + H+ (R00936, EC 1.5.1.3). Catalysed by dihydrofolate reductase: AY601_3072. Alternatively: Tetrahydrofolate + NADP+ <=> Dihydrofolate + NADPH + H+ (R00939, EC 1.5.1.3). Catalysed by dihydrofolate reductase: AY601_3072.

PreQ1 biosynthesis, GTP => 7-Aminomethyl-7-deazaguanine (module M00988, partly present)
1. GTP => Formamidopyrimidine nucleoside triphosphate. Reaction R00428 (AY601_4381), as in step 1 of module M00126.
2. Formamidopyrimidine nucleoside triphosphate => 2,5-Diaminopyrimidine nucleoside triphosphate. Reaction R05046 (AY601_4381), as in step 2 of module M00126.
3. 2,5-Diaminopyrimidine nucleoside triphosphate => 2,5-Diamino-6-(5'-triphosphoryl-3',4'-trihydroxy-2'-oxopentyl)-amino-4-oxopyrimidine. Reaction R05048 (AY601_4381), as in step 3 of module M00126.
4. 2,5-Diamino-6-(5'-triphosphoryl-3',4'-trihydroxy-2'-oxopentyl)-amino-4-oxopyrimidine => 7,8-Dihydroneopterin 3'-triphosphate. Reaction R04639 (AY601_4381), as in step 4 of module M00126.
5. 7,8-Dihydroneopterin 3'-triphosphate => 6-Carboxy-5,6,7,8-tetrahydropterin. 7,8-Dihydroneopterin 3'-triphosphate + H2O <=> 6-Carboxy-5,6,7,8-tetrahydropterin + Acetaldehyde + Triphosphate (R09959, EC 4.1.2.50). Catalysed by 6-pyruvoyltetrahydropterin/6-carboxytetrahydropterin synthase: AY601_4380.
6. 6-Carboxy-5,6,7,8-tetrahydropterin => 7-Carboxy-7-carbaguanine. 6-Carboxy-5,6,7,8-tetrahydropterin <=> 7-Carboxy-7-carbaguanine + Ammonia (R10002, EC 4.3.99.3). Catalysed by 7-carboxy-7-deazaguanine synthase: AY601_1307.
7. 7-Carboxy-7-carbaguanine => 7-Cyano-7-carbaguanine. Reaction R09978. No gene is listed for this step.
8. 7-Cyano-7-carbaguanine => 7-Aminomethyl-7-carbaguanine. Reaction R07605. No gene is listed for this step.

Further reactions
GTP => 2,5-Diamino-6-(5-phospho-D-ribosylamino)pyrimidin-4(3H)-one. GTP + 4 H2O <=> Formate + 2,5-Diamino-6-(5-phospho-D-ribosylamino)pyrimidin-4(3H)-one + 2 Orthophosphate (R00425, EC 3.5.4.25). Catalysed by 3,4-dihydroxy 2-butanone 4-phosphate synthase / GTP cyclohydrolase II: AY601_4838.
7,8-Dihydroneopterin 3'-triphosphate => 6-Pyruvoyltetrahydropterin. 7,8-Dihydroneopterin 3'-triphosphate <=> 6-Pyruvoyltetrahydropterin + Triphosphate (R04286, EC 4.2.3.12). Catalysed by 6-pyruvoyltetrahydropterin/6-carboxytetrahydropterin synthase: AY601_4380.
7,8-Dihydroneopterin => 7,8-Dihydroxanthopterin. 7,8-Dihydroneopterin + Oxygen <=> 7,8-Dihydroxanthopterin + Formate + Glycolaldehyde (R11037, EC 1.13.11.81). Catalysed by 7,8-dihydroneopterin aldolase/epimerase/oxygenase: AY601_2253.
7,8-Dihydroneopterin <=> 7,8-Dihydromonapterin (R11073, EC 5.1.99.8). Catalysed by 7,8-dihydroneopterin aldolase/epimerase/oxygenase: AY601_2253.
Dihydrofolate <=> Folate. Dihydrofolate + NAD+ <=> Folate + NADH + H+ (R02235, EC 1.5.1.3). Catalysed by dihydrofolate reductase: AY601_3072.
Folate => Tetrahydrofolate. Tetrahydrofolate + 2 NAD+ <=> Folate + 2 NADH + 2 H+ (R00937, EC 1.5.1.3). Catalysed by dihydrofolate reductase: AY601_3072.
Tetrahydrofolate <=> THF-L-glutamate. ATP + Tetrahydrofolate + L-Glutamate <=> ADP + Orthophosphate + THF-L-glutamate (R00942, EC 6.3.2.17). Catalysed by dihydrofolate synthase / folylpolyglutamate synthase: AY601_3308.
Folate => Tetrahydrofolate. Tetrahydrofolate + 2 NADP+ <=> Folate + 2 NADPH + 2 H+ (R00940, EC 1.5.1.3). Catalysed by dihydrofolate reductase: AY601_3072.
Dihydrofolate <=> Folate. Dihydrofolate + NADP+ <=> Folate + NADPH + H+ (R02236, EC 1.5.1.3). Catalysed by dihydrofolate reductase: AY601_3072.
Tetrahydrobiopterin => 4a-Hydroxytetrahydrobiopterin. L-Phenylalanine + Tetrahydrobiopterin + Oxygen <=> L-Tyrosine + 4a-Hydroxytetrahydrobiopterin (R07211, EC 1.14.16.1). Catalysed by phenylalanine-4-hydroxylase: AY601_0071.
7,8-Dihydrobiopterin => Tetrahydrobiopterin. Tetrahydrobiopterin + NADP+ <=> 7,8-Dihydrobiopterin + NADPH + H+ (R11765, EC 1.5.1.3). Catalysed by dihydrofolate reductase: AY601_3072.
Chorismate => 4-Amino-4-deoxychorismate. Chorismate + L-Glutamine <=> 4-Amino-4-deoxychorismate + L-Glutamate (R01716, EC 2.6.1.85). Catalysed by para-aminobenzoate synthetase component I: AY601_3286.
THF-polyglutamate <=> THF-polyglutamate. ATP + THF-polyglutamate(n) + L-Glutamate <=> ADP + Orthophosphate + THF-polyglutamate(n+1) (R04241, EC 6.3.2.17). Catalysed by dihydrofolate synthase / folylpolyglutamate synthase: AY601_3308.

Modules complete in this genome
Tetrahydrofolate biosynthesis, GTP => THF (M00126)
